L-leucine biosynthesis in Natrialba taiwanensis DSM 12281

Class: Amino-acid biosynthesis. Proteins placed by automatic annotation (unreviewed entries).

Sub-pathway: L-leucine from 3-methyl-2-oxobutanoate
Step 2 of 4: 3-isopropylmalate dehydratase (EC 4.2.1.33). Genes: C484_05125 (M0AA59), leuC (C484_05120, M0AAT1)
  (2R,3S)-3-isopropylmalate = (2S)-2-isopropylmalate [RHEA:32287]
Step 4 of 4: branched-chain-amino-acid transaminase (EC 2.6.1.42). Genes: ilvE (C484_04860, M0AAP4)
  L-leucine + 2-oxoglutarate = 4-methyl-2-oxopentanoate + L-glutamate [RHEA:18321]
  L-valine + 2-oxoglutarate = 3-methyl-2-oxobutanoate + L-glutamate [RHEA:24813]
  L-isoleucine + 2-oxoglutarate = (S)-3-methyl-2-oxopentanoate + L-glutamate [RHEA:24801]
